One subsystem of EMBL GEMs Pseudoclavibacter soli DSM 23366, a genome-scale metabolic model of Pseudoclavibacter soli DSM 23366: 18 reactions and 16 genes.
The model file names no subsystems; reactions are grouped by the subsystem or pathway that their identifiers have in BiGG, VMH, KEGG or MetaCyc, so a group may be only a fragment of its pathway.

- Ethanol + NADP+ ⇌ Acetaldehyde + H+ + NADPH in the cytosol. Alcohol dehydrogenase (ethanol, NADP) (EC 1.1.1.1, 1.1.1.184, 1.1.1.2), encoded by WP_028244964.1 or WP_028245671.1.
- D-Glycerate 2-phosphate ⇌ H2O + Phosphoenolpyruvate in the cytosol. Enolase (EC 4.2.1.11), encoded by WP_028244881.1.
- ADP + H+ + Phosphoenolpyruvate → ATP + Pyruvate in the cytosol. Pyruvate kinase (EC 2.7.1.40), encoded by WP_051223957.1.
- ATP + H2O + Pyruvate → AMP + 2 H+ + Phosphoenolpyruvate + Phosphate in the cytosol. Phosphoenolpyruvate synthase (EC 2.7.9.2), encoded by WP_028244692.1.
- Beta D glucose 6 phosphate ⇌ D-Fructose 6-phosphate in the cytosol. Glucose 6 phosphate isomerase (EC 5.3.1.9), encoded by WP_028244510.1.
- ATP + D-Fructose 6-phosphate → ADP + D-Fructose 1,6-bisphosphate + H+ in the cytosol. Phosphofructokinase (EC 2.7.1.11), no gene assigned.
- D-Fructose 1,6-bisphosphate ⇌ Dihydroxyacetone phosphate + Glyceraldehyde 3-phosphate in the cytosol. Fructose-bisphosphate aldolase (EC 4.1.2.13), encoded by WP_028244945.1.
- Dihydroxyacetone phosphate ⇌ Glyceraldehyde 3-phosphate in the cytosol. Triose-phosphate isomerase (EC 5.3.1.1), encoded by WP_028244514.1 or WP_028244515.1.
- Glyceraldehyde 3-phosphate + NAD+ + Phosphate ⇌ 3-Phospho-D-glyceroyl phosphate + H+ + NADH in the cytosol. Glyceraldehyde-3-phosphate dehydrogenase (EC 1.2.1.59), encoded by WP_028244516.1.
- 3-Phospho-D-glyceroyl phosphate + H+ + NADPH → Glyceraldehyde 3-phosphate + NADP+ + Phosphate in the cytosol. Glyceraldehyde-3-phosphate dehydrogenase (NAD(P)+) (phosphorylating) (EC 1.2.1.59), encoded by WP_028244516.1.
- 3-Phospho-D-glycerate + ATP ⇌ 3-Phospho-D-glyceroyl phosphate + ADP in the cytosol. Phosphoglycerate kinase (EC 2.7.2.3), encoded by WP_028244515.1.
- D-Glucose 6-phosphate ⇌ D-Fructose 6-phosphate in the cytosol. Glucose-6-phosphate isomerase (EC 5.3.1.9), encoded by WP_028244510.1.
- ATP + D-Glucose → ADP + D-Glucose 6-phosphate + H+ in the cytosol. Hexokinase (D-glucose:ATP) (EC 2.7.1.2), no gene assigned.
- GTP + Oxaloacetate → CO2 + GDP + Phosphoenolpyruvate in the cytosol. PEPCK re (EC 4.1.1.32), encoded by WP_036962067.1.
- D-Glycerate 2-phosphate ⇌ 3-Phospho-D-glycerate in the cytosol. Phosphoglycerate mutase (EC 5.4.2.12), encoded by WP_028244533.1 or WP_028245231.1 or WP_028245288.1 or WP_028245758.1.
- Glycogen + Phosphate → D-Glucose 1-phosphate in the cytosol. Glycogen phosphorylase, no gene assigned.
- ATP + D-Glucose 1-phosphate + H+ → ADPglucose + Diphosphate in the cytosol. Glucose-1-phosphate adenylyltransferase (EC 2.7.7.27), encoded by WP_051224739.1.
- ADPglucose → ADP + Glycogen + H+ in the cytosol. Glycogen synthase (ADPGlc) (EC 2.4.1.21), no gene assigned.

Subsystem: Glycolysis / Gluconeogenesis